Organism: Mesorhizobium muleiense. Proteins placed by automatic annotation (unreviewed entries).

Sub-pathway: 7,8-diaminononanoate from 8-amino-7-oxononanoate (SAM route)
Step 1 of 1: adenosylmethionine--8-amino-7-oxononanoate transaminase (EC 2.6.1.62). Genes: bioA (SAMN05428953_111101, A0A1G8YW71)
  (8S)-8-amino-7-oxononanoate + S-adenosyl-L-methionine = S-adenosyl-4-methylsulfanyl-2-oxobutanoate + (7R,8S)-7,8-diammoniononanoate [RHEA:16861]

Sub-pathway: biotin from 7,8-diaminononanoate
Step 1 of 2: dethiobiotin synthase (EC 6.3.3.3). Genes: bioD (SAMN05428953_111100, A0A1G8YYB5)
  (7R,8S)-7,8-diammoniononanoate + CO2 + ATP = (4R,5S)-dethiobiotin + ADP + phosphate + 3 H(+) [RHEA:15805]
  (7R,8S)-8-amino-7-(carboxyamino)nonanoate + ATP = (4R,5S)-dethiobiotin + ADP + phosphate + H(+) [RHEA:63684]
Step 2 of 2: biotin synthase (EC 2.8.1.6). Genes: bioB (SAMN05428953_11198, A0A1G8YW20)
  (4R,5S)-dethiobiotin + (sulfur carrier)-SH + 2 reduced [2Fe-2S]-[ferredoxin] + 2 S-adenosyl-L-methionine = (sulfur carrier)-H + biotin + 2 5'-deoxyadenosine + 2 L-methionine + 2 oxidized [2Fe-2S]-[ferredoxin] [RHEA:22060]

Not placed at a step:
Member. Genes: bioZ (SAMN05428953_111102, A0A1G8YWD1)
  malonyl-[ACP] + an acyl-CoA + H(+) = a 3-oxoacyl-[ACP] + CO2 + CoA [RHEA:44448]
  glutaryl-CoA + malonyl-[ACP] + H(+) = 3-oxo-6-carboxyhexanoyl-[ACP] + CO2 + CoA [RHEA:67904]

Pathway: biotin biosynthesis (cofactor biosynthesis) in Mesorhizobium muleiense.
